Folate biosynthesis in [Acidovorax] ebreus TPSY
Subsystem of KBase model GCF_000022305.1, a genome-scale metabolic model of [Acidovorax] ebreus TPSY. It holds 13 reactions and 8 genes.
The model file names no subsystems; reactions are grouped by the subsystem or pathway that their identifiers have in BiGG, VMH, KEGG or MetaCyc, so a group may be only a fragment of its pathway.

1. chorismate:L-glutamine aminotransferase (rxn01257_c0), EC 2.6.1.85
   L-Glutamine + Chorismate <-> L-Glutamate + ADC  (cytosol)
   Genes: DTPSY_RS01775 or DTPSY_RS01775 or DTPSY_RS14120

2. 7,8-dihydropteroate:L-glutamate ligase (ADP-forming) (rxn01603_c0), EC 6.3.2.12, 6.3.2.17
   ATP + L-Glutamate + Dihydropteroate -> ADP + Phosphate + H+ + Dihydrofolate  (cytosol)
   Genes: DTPSY_RS11175

3. Tetrahydrofolate:L-glutamate gamma-ligase (ADP-forming) (rxn00689_c0), EC 6.3.2.17
   ATP + L-Glutamate + Tetrahydrofolate -> ADP + Phosphate + H+ + THF-L-glutamate  (cytosol)
   Genes: DTPSY_RS11175

4. 4-amino-4-deoxychorismate pyruvate-lyase (rxn03841_c0), EC 4.1.3.38
   ADC -> Pyruvate + H+ + ABEE  (cytosol)
   Genes: DTPSY_RS14120

5. 2-amino-4-hydroxy-6-hydroxymethyl-7,8-dihydropteridine-diphosphate:4-aminobenzoate 2-amino-4-hydroxydihydropteridine-6-methenyltransferase (rxn02201_c0), EC 2.5.1.15
   ABEE + 2-Amino-4-hydroxy-6-hydroxymethyl-7-8-dihydropteridinediphosphate -> PPi + H+ + Dihydropteroate  (cytosol)
   Genes: DTPSY_RS07400

6. 2-amino-4-hydroxy-6-hydroxymethyl-7,8-dihydropteridine:4-aminobenzoate 2-amino-4-hydroxydihydropteridine-6-methenyltransferase (rxn02200_c0), EC 2.5.1.15
   ABEE + 6-hydroxymethyl dihydropterin <-> H2O + Dihydropteroate  (cytosol)
   Genes: DTPSY_RS07400

7. GTP 8,9-hydrolase (rxn00302_c0), EC 3.5.4.16
   H2O + GTP -> Formamidopyrimidine nucleoside triphosphate  (cytosol)
   Genes: DTPSY_RS04000

8. formamidopyrimidine nucleoside triphosphate amidohydrolase (rxn03419_c0), EC 3.5.4.16
   H2O + Formamidopyrimidine nucleoside triphosphate <-> Formate + H+ + 2,5-Diaminopyrimidine nucleoside triphosphate  (cytosol)
   Genes: DTPSY_RS04000

9. 2,5-Diaminopyrimidine nucleoside triphosphate mutase (rxn03421_c0), EC 3.5.4.16
   2,5-Diaminopyrimidine nucleoside triphosphate <-> 2,5-Diamino-6-(5'-triphosphoryl-3',4'-trihydroxy-2'-oxopentyl)- amino-4-oxopyrimidine  (cytosol)
   Genes: DTPSY_RS04000

10. 2-Amino-4-hydroxy-6-(erythro-1,2,3-trihydroxypropyl) dihydropteridine triphosphate hydrolase (rxn03174_c0), EC 3.5.4.16
   2,5-Diamino-6-(5'-triphosphoryl-3',4'-trihydroxy-2'-oxopentyl)- amino-4-oxopyrimidine -> H2O + 7,8-Dihydroneopterin 3'-triphosphate  (cytosol)
   Genes: DTPSY_RS04000

11. 2-Amino-4-hydroxy-6-(erythro-1,2,3-trihydroxypropyl) dihydropteridine triphosphate phosphohydrolase (alkaline optimum) (rxn03167_c0), EC 3.1.3.1
   3 H2O + 7,8-Dihydroneopterin 3'-triphosphate -> 3 Phosphate + 3 H+ + Dihydroneopterin  (cytosol)

12. 2-amino-4-hydroxy-6-(D-erythro-1,2,3-trihydroxypropyl)-7,8-dihydropteridine glycolaldehyde-lyase (rxn02504_c0), EC 4.1.2.25
   Dihydroneopterin <-> Glycolaldehyde + 6-hydroxymethyl dihydropterin  (cytosol)
   Genes: DTPSY_RS02500 and DTPSY_RS02505

13. ATP:2-amino-4-hydroxy-6-hydroxymethyl-7,8-dihydropteridine 6'-pyrophosphotransferase (rxn02503_c0), EC 2.7.6.3
   ATP + 6-hydroxymethyl dihydropterin <-> AMP + H+ + 2-Amino-4-hydroxy-6-hydroxymethyl-7-8-dihydropteridinediphosphate  (cytosol)
   Genes: DTPSY_RS12115

Genes: DTPSY_RS07400, DTPSY_RS02500, DTPSY_RS02505, DTPSY_RS04000, DTPSY_RS12115, DTPSY_RS14120, DTPSY_RS01775, DTPSY_RS11175